Ribosome - Paracoccus denitrificans
KEGG pathway pde03010
Organism: Paracoccus denitrificans (Prokaryotes > Bacteria > Alphaproteobacteria > Paracoccus)
Derived from the reference map by orthology, which does not show that the pathway is active here.
Class: Genetic Information Processing > Translation

Genes:
  Pden_3786: SSU ribosomal protein S1P [K02945]
  Pden_3726: SSU ribosomal protein S2P [K02967]
  Pden_0765: SSU ribosomal protein S3P [K02982]
  Pden_4303: SSU ribosomal protein S4P [K02986]
  Pden_0776: SSU ribosomal protein S5P [K02988]
  Pden_0891: SSU ribosomal protein S6P [K02990]
  Pden_0754: SSU ribosomal protein S7P [K02992]
  Pden_0773: SSU ribosomal protein S8P [K02994]
  Pden_2970: SSU ribosomal protein S9P [K02996]
  Pden_0758: SSU ribosomal protein S10P [K02946]
  Pden_0783: SSU ribosomal protein S11P [K02948]
  Pden_0753: SSU ribosomal protein S12P [K02950]
  Pden_0782: SSU ribosomal protein S13P [K02952]
  Pden_0772: SSU ribosomal protein S14P [K02954]
  Pden_2760: SSU ribosomal protein S15P [K02956]
  Pden_3881: SSU ribosomal protein S16P [K02959]
  Pden_0768: SSU ribosomal protein S17P [K02961]
  Pden_0890: SSU ribosomal protein S18P [K02963]
  Pden_0763: SSU ribosomal protein S19P [K02965]
  Pden_4514: SSU ribosomal protein S20P [K02968]
  Pden_2267: SSU ribosomal protein S21P [K02970]
  Pden_0744: LSU ribosomal protein L1P [K02863]
  Pden_0762: LSU ribosomal protein L2P [K02886]
  Pden_0759: LSU ribosomal protein L3P [K02906]
  Pden_0760: LSU ribosomal protein L4P [K02926]
  Pden_0771: LSU ribosomal protein L5P [K02931]
  Pden_0774: LSU ribosomal protein L6P [K02933]
  Pden_0746: LSU ribosomal protein L12P / LSU ribosomal protein L12P [K02935]
  Pden_0889: LSU ribosomal protein L9P [K02939]
  Pden_0745: LSU ribosomal protein L10P [K02864]
  Pden_0743: LSU ribosomal protein L11P [K02867]
  Pden_2969: LSU ribosomal protein L13P [K02871]
  Pden_0769: LSU ribosomal protein L14P [K02874]
  Pden_0779: LSU ribosomal protein L15P [K02876]
  Pden_0766: LSU ribosomal protein L16P [K02878]
  Pden_0785: LSU ribosomal protein L17P [K02879]
  Pden_0775: LSU ribosomal protein L18P [K02881]
  Pden_3884: LSU ribosomal protein L19P [K02884]
  Pden_2273: LSU ribosomal protein L20P [K02887]
  Pden_4103: LSU ribosomal protein L21P [K02888]
  Pden_0764: LSU ribosomal protein L22P [K02890]
  Pden_0761: LSU ribosomal protein L23P [K02892]
  Pden_0770: LSU ribosomal protein L24P [K02895]
  Pden_4077: LSU ribosomal protein L25P [K02897]
  Pden_4102: LSU ribosomal protein L27P [K02899]
  Pden_2433: LSU ribosomal protein L28P [K02902]
  Pden_0767: LSU ribosomal protein L29P [K02904]
  Pden_0777: LSU ribosomal protein L30P [K02907]
  Pden_3885: LSU ribosomal protein L31P [K02909]
  Pden_1859: LSU ribosomal protein L32P [K02911]
  Pden_4292: LSU ribosomal protein L33P [K02913]
  Pden_0872: LSU ribosomal protein L34P [K02914]
  Pden_2274: LSU ribosomal protein L35P [K02916]
  Pden_0055: LSU ribosomal protein L36P [K02919]
  Pden_R0002: 16S ribosomal RNA [K01977]
  Pden_R0043: 16S ribosomal RNA [K01977]
  Pden_R0005: 23S ribosomal RNA [K01980]
  Pden_R0040: 23S ribosomal RNA [K01980]
  Pden_R0006: 5S ribosomal RNA [K01985]
  Pden_R0039: 5S ribosomal RNA [K01985]
